Protein biosynthesis > ribosome biogenesis > large ribosomal subunit (LSU) > LSU proteome > component RPL12
Chenopodium quinoa, MapMan bin assignment (PLAZA 5.0)

Identifier: 17.1.2.1.12
Parent bin: Protein biosynthesis > ribosome biogenesis > large ribosomal subunit (LSU) > LSU proteome

Genes assigned to this bin (4):
LOC110737273, LOC110697674, LOC110711870, AUR62042000
